A KEGG organism pathway
Organism: Ignicoccus pacificus (Prokaryotes > Archaea > Thermoproteota > Ignicoccus)
Projected from a reference pathway through KEGG orthologs, so not all of it need apply to this organism.

[Reaction sequence 1]
1) D-Glucose 1-phosphate => dTDP-glucose. dTTP + D-Glucose 1-phosphate <=> Diphosphate + dTDP-glucose (R02328, EC 2.7.7.24). Catalysed by glucose-1-phosphate thymidylyltransferase: IPA_05555; UDP-N-acetylglucosamine diphosphorylase / glucose-1-phosphate thymidylyltransferase / UDP-N-acetylgalactosamine diphosphorylase / glucosamine-1-phosphate N-acetyltransferase / galactosamine-1-phosphate N-acetyltransferase: IPA_00455.
2) dTDP-glucose => dTDP-4-oxo-6-deoxy-D-glucose. dTDP-glucose <=> dTDP-4-oxo-6-deoxy-D-glucose + H2O (R06513, EC 4.2.1.46). Catalysed by dTDP-glucose 4,6-dehydratase: IPA_05745.
3) dTDP-4-oxo-6-deoxy-D-glucose <=> dTDP-4-dehydro-beta-L-rhamnose (R06514, EC 5.1.3.13). Catalysed by dTDP-4-dehydrorhamnose 3,5-epimerase: IPA_05545.
4) dTDP-4-dehydro-beta-L-rhamnose => dTDP-L-rhamnose. dTDP-L-rhamnose + NADP+ <=> dTDP-4-dehydro-beta-L-rhamnose + NADPH + H+ (R02777, EC 1.1.1.133). Catalysed by dTDP-4-dehydrorhamnose reductase: IPA_05550.

[Further reactions]
N-Acetyl-alpha-D-glucosamine 1-phosphate => UDP-N-acetyl-alpha-D-glucosamine. UTP + N-Acetyl-alpha-D-glucosamine 1-phosphate <=> Diphosphate + UDP-N-acetyl-alpha-D-glucosamine (R00416, EC 2.7.7.23). Catalysed by UDP-N-acetylglucosamine diphosphorylase / glucose-1-phosphate thymidylyltransferase / UDP-N-acetylgalactosamine diphosphorylase / glucosamine-1-phosphate N-acetyltransferase / galactosamine-1-phosphate N-acetyltransferase: IPA_00455.

This pathway is O-Antigen nucleotide sugar biosynthesis - Ignicoccus pacificus.
KEGG pathway ipc00541
Class: Metabolism > Glycan biosynthesis and metabolism

[Modules complete in this genome]
dTDP-L-Rha biosynthesis, Glc-1P => dTDP-L-Rha (M00793)
